gala-series glycosphingolipids biosynthesis in Fucus serratus
Subsystem of 16bestgem Fucus serratus MALE, a genome-scale metabolic model of Fucus serratus. It holds 4 reactions and 15 genes.

reaction | equation | compartment | EC | gene rule | PMID
N-acylsphingosine galactosyltransferase | a sphingosine ceramide + UDP-α-D-galactose → UDP + a β-D-galactosyl-N-acylsphingosine + H+ | cytosol | - | (F_serratus_M_contig841_19802_1) or (F_serratus_M_contig396_12306_1) or (F_serratus_M_contig396_12306_1 and F_serratus_M_contig396_12307_1) | -
RXN-18301 | 3'-phosphoadenylyl-sulfate + a β-D-galactosyl-N-acylsphingosine → a galactosylceramide sulfate + adenosine 3',5'-bisphosphate + H+ | cytosol | - | (F_serratus_M_contig303_9840_1) or (F_serratus_M_contig1577_3848_1) or (F_serratus_M_contig76_18877_1) or (F_serratus_M_contig2719_8739_1) or (F_serratus_M_contig303_9839_1) or (F_serratus_M_contig55_15719_1) or (F_serratus_M_contig692_18018_1) or (F_serratus_M_contig757_18830_1) or (F_serratus_M_contig2719_8739_1 and F_serratus_M_contig76_18877_1) or (F_serratus_M_contig692_18018_1 and F_serratus_M_contig303_9840_1 and F_serratus_M_contig55_15719_1 and F_serratus_M_contig303_9839_1) | -
RXN-18302 | UDP-α-D-galactose + a β-D-galactosyl-N-acylsphingosine → H+ + a digalactosylceramide + UDP | cytosol | - | (F_serratus_M_contig134_2523_1) or (F_serratus_M_contig603_16709_1) or (F_serratus_M_contig5863_16358_1 and F_serratus_M_contig407_12586_1) or (F_serratus_M_contig5863_16358_1 and F_serratus_M_contig134_2523_1 and F_serratus_M_contig603_16709_1 and F_serratus_M_contig407_12586_1) | -
3'-Phosphoadenylylsulfate:digalactosylceramide 3'-sulfotransferase | 3'-phosphoadenylyl-sulfate + a digalactosylceramide → a digalactosylceramide sulfate + adenosine 3',5'-bisphosphate + H+ | cytosol | - | (F_serratus_M_contig76_18877_1) or (F_serratus_M_contig303_9840_1) or (F_serratus_M_contig55_15719_1) or (F_serratus_M_contig303_9839_1) or (F_serratus_M_contig1577_3848_1) or (F_serratus_M_contig2719_8739_1) or (F_serratus_M_contig692_18018_1) or (F_serratus_M_contig757_18830_1) or (F_serratus_M_contig2719_8739_1 and F_serratus_M_contig76_18877_1) or (F_serratus_M_contig692_18018_1 and F_serratus_M_contig303_9840_1 and F_serratus_M_contig55_15719_1 and F_serratus_M_contig303_9839_1) | -